L-histidine biosynthesis in Pseudomonas deceptionensis

Class: Amino-acid biosynthesis. Proteins placed by automatic annotation (unreviewed entries).

Sub-pathway: L-histidine from 5-phospho-alpha-D-ribose 1-diphosphate
Step 1 of 9: ATP phosphoribosyltransferase (EC 2.4.2.17). Genes: hisG (SAMN04489800_4723, A0A0J6G685)
  1-(5-phospho-beta-D-ribosyl)-ATP + diphosphate = 5-phospho-alpha-D-ribose 1-diphosphate + ATP [RHEA:18473]
Step 2 of 9: phosphoribosyl-ATP diphosphatase (EC 3.6.1.31). Genes: hisE (SAMN04489800_0527, A0A0J6J723)
  1-(5-phospho-beta-D-ribosyl)-ATP + H2O = 1-(5-phospho-beta-D-ribosyl)-5'-AMP + diphosphate + H(+) [RHEA:22828]
Step 3 of 9: phosphoribosyl-AMP cyclohydrolase (EC 3.5.4.19); phosphoribosyl-ATP diphosphatase (EC 3.6.1.31). Genes: hisI (SAMN04489800_0526, A0A0J6G3W8)
  1-(5-phospho-beta-D-ribosyl)-5'-AMP + H2O = 1-(5-phospho-beta-D-ribosyl)-5-[(5-phospho-beta-D-ribosylamino)methylideneamino]imidazole-4-carboxamide [RHEA:20049]
  1-(5-phospho-beta-D-ribosyl)-ATP + H2O = 1-(5-phospho-beta-D-ribosyl)-5'-AMP + diphosphate + H(+) [RHEA:22828]
Step 4 of 9: 1-(5-phosphoribosyl)-5-[(5-phosphoribosylamino)methylideneamino]imidazole-4-carboxamide isomerase (EC 5.3.1.16). Genes: hisA (SAMN04489800_0592, A0A0J6G422)
  1-(5-phospho-beta-D-ribosyl)-5-[(5-phospho-beta-D-ribosylamino)methylideneamino]imidazole-4-carboxamide = 5-[(5-phospho-1-deoxy-D-ribulos-1-ylimino)methylamino]-1-(5-phospho-beta-D-ribosyl)imidazole-4-carboxamide [RHEA:15469]
Step 5 of 9: imidazole glycerol-phosphate synthase (EC 4.3.2.10). Genes: hisF (SAMN04489800_0591, A0A0J6GDK8)
  5-[(5-phospho-1-deoxy-D-ribulos-1-ylimino)methylamino]-1-(5-phospho-beta-D-ribosyl)imidazole-4-carboxamide + L-glutamine = D-erythro-1-(imidazol-4-yl)glycerol 3-phosphate + 5-amino-1-(5-phospho-beta-D-ribosyl)imidazole-4-carboxamide + L-glutamate + H(+) [RHEA:24793]
Step 5 of 9: imidazole glycerol-phosphate synthase (EC 4.3.2.10); glutaminase (EC 3.5.1.2). Genes: hisH (SAMN04489800_0594, A0A0J6GBJ9)
  5-[(5-phospho-1-deoxy-D-ribulos-1-ylimino)methylamino]-1-(5-phospho-beta-D-ribosyl)imidazole-4-carboxamide + L-glutamine = D-erythro-1-(imidazol-4-yl)glycerol 3-phosphate + 5-amino-1-(5-phospho-beta-D-ribosyl)imidazole-4-carboxamide + L-glutamate + H(+) [RHEA:24793]
  L-glutamine + H2O = L-glutamate + NH4(+) [RHEA:15889]
Step 6 of 9: imidazoleglycerol-phosphate dehydratase (EC 4.2.1.19). Genes: hisB (SAMN04489800_0595, A0A0J6GCR0)
  D-erythro-1-(imidazol-4-yl)glycerol 3-phosphate = 3-(imidazol-4-yl)-2-oxopropyl phosphate + H2O [RHEA:11040]
Step 7 of 9: histidinol-phosphate transaminase (EC 2.6.1.9). Genes: hisC (SAMN04489800_4721, A0A0J6GFE5), hisC (SAMN04489800_2430, A0A0J6JB42)
  L-histidinol phosphate + 2-oxoglutarate = 3-(imidazol-4-yl)-2-oxopropyl phosphate + L-glutamate [RHEA:23744]
Step 9 of 9: histidinol dehydrogenase (EC 1.1.1.23). Genes: hisD (SAMN04489800_4722, A0A0J6GF25)
  L-histidinol + 2 NAD(+) + H2O = L-histidine + 2 NADH + 3 H(+) [RHEA:20641]

Not placed at a step:
Other members. Genes: hisZ (SAMN04489800_0384, A0A0J6GCZ1)
